7,8-dihydroneopterin triphosphate biosynthesis in Acetobacter pasteurianus NBRC 3278

Class: Cofactor biosynthesis. Proteins placed by automatic annotation (unreviewed entries).

Sub-pathway: 7,8-dihydroneopterin triphosphate from GTP
Step 1 of 1: GTP cyclohydrolase I (EC 3.5.4.16). Genes: folE (NBRC3278_1710, A0A401X4H6)
  GTP + H2O = 7,8-dihydroneopterin 3'-triphosphate + formate + H(+) [RHEA:17473]
